Organism: Jatropha curcas
Source: PlantRegMap (part 1 of 2)
Method: promoter scan with the factor's binding motif, no further support

Genes with the motif in their promoter (2157):
Jcr4S00002.220, Jcr4S00003.370, Jcr4S00003.420, Jcr4S00003.50, Jcr4S00003.80, Jcr4S00004.100, Jcr4S00004.210, Jcr4S00004.310, Jcr4S00004.40, Jcr4S00005.120, Jcr4S00006.120, Jcr4S00006.260, Jcr4S00007.190, Jcr4S00007.210, Jcr4S00007.90, Jcr4S00008.150, Jcr4S00008.210, Jcr4S00008.220, Jcr4S00008.230, Jcr4S00008.370, Jcr4S00008.400, Jcr4S00009.80, Jcr4S00011.190, Jcr4S00012.150, Jcr4S00012.170,
Jcr4S00013.70, Jcr4S00014.110, Jcr4S00014.60, Jcr4S00014.70, Jcr4S00014.90, Jcr4S00016.50, Jcr4S00016.60, Jcr4S00021.180, Jcr4S00021.270, Jcr4S00021.310, Jcr4S00022.120, Jcr4S00022.170, Jcr4S00022.260, Jcr4S00022.300, Jcr4S00022.320, Jcr4S00023.40, Jcr4S00024.50, Jcr4S00027.180, Jcr4S00028.140, Jcr4S00028.70, Jcr4S00029.20, Jcr4S00030.110, Jcr4S00030.150, Jcr4S00030.210, Jcr4S00031.70,
Jcr4S00034.70, Jcr4S00036.170, Jcr4S00036.230, Jcr4S00036.80, Jcr4S00037.210, Jcr4S00038.60, Jcr4S00039.10, Jcr4S00039.120, Jcr4S00039.190, Jcr4S00039.20, Jcr4S00039.200, Jcr4S00039.30, Jcr4S00039.90, Jcr4S00046.60, Jcr4S00047.10, Jcr4S00047.50, Jcr4S00051.60, Jcr4S00053.300, Jcr4S00056.100, Jcr4S00056.40, Jcr4S00056.80, Jcr4S00057.300, Jcr4S00059.260, Jcr4S00061.160, Jcr4S00062.110,
Jcr4S00062.90, Jcr4S00063.50, Jcr4S00065.20, Jcr4S00066.230, Jcr4S00067.230, Jcr4S00067.70, Jcr4S00071.220, Jcr4S00071.80, Jcr4S00074.50, Jcr4S00074.80, Jcr4S00077.110, Jcr4S00077.140, Jcr4S00077.60, Jcr4S00081.20, Jcr4S00081.30, Jcr4S00083.150, Jcr4S00084.90, Jcr4S00087.200, Jcr4S00089.80, Jcr4S00091.180, Jcr4S00091.190, Jcr4S00092.130, Jcr4S00092.60, Jcr4S00092.90, Jcr4S00095.50,
Jcr4S00096.180, Jcr4S00097.40, Jcr4S00100.140, Jcr4S00100.190, Jcr4S00101.170, Jcr4S00103.130, Jcr4S00103.30, Jcr4S00103.60, Jcr4S00103.70, Jcr4S00103.80, Jcr4S00105.210, Jcr4S00107.10, Jcr4S00108.20, Jcr4S00108.220, Jcr4S00111.120, Jcr4S00112.80, Jcr4S00115.20, Jcr4S00118.110, Jcr4S00118.140, Jcr4S00119.20, Jcr4S00120.20, Jcr4S00121.70, Jcr4S00126.200, Jcr4S00128.150, Jcr4S00128.70,
Jcr4S00131.50, Jcr4S00132.200, Jcr4S00132.230, Jcr4S00132.50, Jcr4S00135.120, Jcr4S00135.30, Jcr4S00135.40, Jcr4S00135.90, Jcr4S00136.50, Jcr4S00137.110, Jcr4S00137.20, Jcr4S00139.20, Jcr4S00141.110, Jcr4S00147.30, Jcr4S00149.50, Jcr4S00150.110, Jcr4S00150.140, Jcr4S00150.30, Jcr4S00151.10, Jcr4S00151.40, Jcr4S00152.120, Jcr4S00153.70, Jcr4S00154.50, Jcr4S00156.90, Jcr4S00158.180,
Jcr4S00160.130, Jcr4S00161.150, Jcr4S00162.40, Jcr4S00167.110, Jcr4S00167.160, Jcr4S00169.160, Jcr4S00170.110, Jcr4S00171.120, Jcr4S00172.160, Jcr4S00174.90, Jcr4S00177.160, Jcr4S00177.90, Jcr4S00184.100, Jcr4S00184.110, Jcr4S00186.20, Jcr4S00191.30, Jcr4S00191.40, Jcr4S00193.40, Jcr4S00193.80, Jcr4S00193.90, Jcr4S00197.50, Jcr4S00198.90, Jcr4S00200.90, Jcr4S00202.200, Jcr4S00208.190,
Jcr4S00208.240, Jcr4S00208.270, Jcr4S00208.50, Jcr4S00209.80, Jcr4S00211.40, Jcr4S00213.110, Jcr4S00216.50, Jcr4S00217.80, Jcr4S00219.30, Jcr4S00221.90, Jcr4S00223.10, Jcr4S00223.100, Jcr4S00224.10, Jcr4S00225.30, Jcr4S00229.50, Jcr4S00238.110, Jcr4S00239.70, Jcr4S00240.130, Jcr4S00240.180, Jcr4S00240.260, Jcr4S00241.110, Jcr4S00246.30, Jcr4S00253.90, Jcr4S00255.10, Jcr4S00256.150,
Jcr4S00256.60, Jcr4S00256.80, Jcr4S00256.90, Jcr4S00259.100, Jcr4S00263.50, Jcr4S00264.50, Jcr4S00265.20, Jcr4S00266.20, Jcr4S00271.70, Jcr4S00273.140, Jcr4S00273.190, Jcr4S00279.150, Jcr4S00282.40, Jcr4S00284.90, Jcr4S00287.40, Jcr4S00287.90, Jcr4S00288.10, Jcr4S00289.10, Jcr4S00290.60, Jcr4S00291.110, Jcr4S00294.80, Jcr4S00294.90, Jcr4S00296.40, Jcr4S00296.60, Jcr4S00299.40,
Jcr4S00299.50, Jcr4S00300.20, Jcr4S00300.30, Jcr4S00304.130, Jcr4S00304.50, Jcr4S00304.60, Jcr4S00306.30, Jcr4S00306.50, Jcr4S00314.100, Jcr4S00314.80, Jcr4S00317.60, Jcr4S00319.10, Jcr4S00319.30, Jcr4S00319.40, Jcr4S00326.40, Jcr4S00328.140, Jcr4S00330.20, Jcr4S00332.40, Jcr4S00335.160, Jcr4S00335.180, Jcr4S00335.20, Jcr4S00340.120, Jcr4S00343.50, Jcr4S00345.20, Jcr4S00345.70,
Jcr4S00345.80, Jcr4S00349.100, Jcr4S00350.30, Jcr4S00352.140, Jcr4S00352.50, Jcr4S00352.90, Jcr4S00356.10, Jcr4S00357.70, Jcr4S00358.60, Jcr4S00361.30, Jcr4S00361.90, Jcr4S00363.100, Jcr4S00363.110, Jcr4S00364.30, Jcr4S00364.60, Jcr4S00371.30, Jcr4S00373.30, Jcr4S00374.50, Jcr4S00384.130, Jcr4S00384.70, Jcr4S00384.80, Jcr4S00385.140, Jcr4S00392.40, Jcr4S00398.90, Jcr4S00404.30,
Jcr4S00405.100, Jcr4S00406.80, Jcr4S00409.130, Jcr4S00409.170, Jcr4S00410.60, Jcr4S00415.40, Jcr4S00416.30, Jcr4S00420.20, Jcr4S00421.30, Jcr4S00421.40, Jcr4S00423.20, Jcr4S00434.30, Jcr4S00435.100, Jcr4S00452.80, Jcr4S00453.20, Jcr4S00453.70, Jcr4S00456.150, Jcr4S00456.20, Jcr4S00456.80, Jcr4S00457.40, Jcr4S00458.40, Jcr4S00460.60, Jcr4S00466.100, Jcr4S00466.140, Jcr4S00467.90,
Jcr4S00469.60, Jcr4S00472.140, Jcr4S00476.10, Jcr4S00476.90, Jcr4S00481.60, Jcr4S00483.60, Jcr4S00483.70, Jcr4S00488.20, Jcr4S00497.40, Jcr4S00504.20, Jcr4S00506.40, Jcr4S00509.10, Jcr4S00511.30, Jcr4S00512.100, Jcr4S00513.70, Jcr4S00514.110, Jcr4S00514.30, Jcr4S00517.70, Jcr4S00520.140, Jcr4S00523.70, Jcr4S00524.100, Jcr4S00529.10, Jcr4S00534.110, Jcr4S00536.20, Jcr4S00538.40,
Jcr4S00538.50, Jcr4S00539.80, Jcr4S00540.100, Jcr4S00543.30, Jcr4S00543.40, Jcr4S00545.110, Jcr4S00545.20, Jcr4S00545.30, Jcr4S00546.10, Jcr4S00546.20, Jcr4S00552.20, Jcr4S00552.60, Jcr4S00561.80, Jcr4S00562.90, Jcr4S00572.70, Jcr4S00583.10, Jcr4S00584.20, Jcr4S00584.30, Jcr4S00584.70, Jcr4S00585.40, Jcr4S00587.100, Jcr4S00587.110, Jcr4S00587.50, Jcr4S00587.90, Jcr4S00588.20,
Jcr4S00593.10, Jcr4S00596.40, Jcr4S00597.10, Jcr4S00600.110, Jcr4S00602.130, Jcr4S00603.100, Jcr4S00606.50, Jcr4S00606.70, Jcr4S00608.40, Jcr4S00611.100, Jcr4S00616.50, Jcr4S00617.10, Jcr4S00617.150, Jcr4S00617.50, Jcr4S00620.30, Jcr4S00628.40, Jcr4S00631.70, Jcr4S00634.10, Jcr4S00638.10, Jcr4S00642.60, Jcr4S00647.80, Jcr4S00649.80, Jcr4S00661.20, Jcr4S00665.70, Jcr4S00668.70,
Jcr4S00669.30, Jcr4S00671.10, Jcr4S00671.30, Jcr4S00672.90, Jcr4S00675.20, Jcr4S00677.70, Jcr4S00679.30, Jcr4S00688.120, Jcr4S00690.50, Jcr4S00701.50, Jcr4S00706.110, Jcr4S00707.10, Jcr4S00711.30, Jcr4S00712.110, Jcr4S00713.70, Jcr4S00713.80, Jcr4S00716.20, Jcr4S00719.90, Jcr4S00720.40, Jcr4S00721.110, Jcr4S00722.40, Jcr4S00724.20, Jcr4S00727.20, Jcr4S00732.80, Jcr4S00733.90,
Jcr4S00736.120, Jcr4S00742.90, Jcr4S00753.20, Jcr4S00758.30, Jcr4S00769.90, Jcr4S00776.110, Jcr4S00776.40, Jcr4S00778.30, Jcr4S00778.40, Jcr4S00782.10, Jcr4S00784.80, Jcr4S00790.10, Jcr4S00790.50, Jcr4S00792.10, Jcr4S00799.40, Jcr4S00799.60, Jcr4S00799.90, Jcr4S00801.20, Jcr4S00804.80, Jcr4S00811.80, Jcr4S00814.10, Jcr4S00818.130, Jcr4S00820.20, Jcr4S00823.10, Jcr4S00823.70,
Jcr4S00824.20, Jcr4S00829.20, Jcr4S00836.30, Jcr4S00836.70, Jcr4S00839.10, Jcr4S00842.30, Jcr4S00843.110, Jcr4S00843.120, Jcr4S00843.90, Jcr4S00845.30, Jcr4S00860.30, Jcr4S00862.40, Jcr4S00867.40, Jcr4S00867.90, Jcr4S00868.100, Jcr4S00869.10, Jcr4S00879.30, Jcr4S00880.90, Jcr4S00882.20, Jcr4S00887.30, Jcr4S00899.30, Jcr4S00900.30, Jcr4S00902.70, Jcr4S00915.10, Jcr4S00916.10,
Jcr4S00916.90, Jcr4S00926.30, Jcr4S00926.40, Jcr4S00931.10, Jcr4S00933.70, Jcr4S00934.40, Jcr4S00958.20, Jcr4S00964.10, Jcr4S00964.40, Jcr4S00971.60, Jcr4S00977.70, Jcr4S00982.10, Jcr4S00982.100, Jcr4S00982.110, Jcr4S00982.90, Jcr4S00983.60, Jcr4S00984.40, Jcr4S00987.40, Jcr4S00989.40, Jcr4S00993.10, Jcr4S00995.40, Jcr4S01004.30, Jcr4S01005.10, Jcr4S01011.60, Jcr4S01014.50,
Jcr4S01014.90, Jcr4S01018.120, Jcr4S01020.50, Jcr4S01023.20, Jcr4S01025.20, Jcr4S01026.70, Jcr4S01038.20, Jcr4S01040.10, Jcr4S01043.20, Jcr4S01045.110, Jcr4S01051.10, Jcr4S01052.10, Jcr4S01059.40, Jcr4S01059.60, Jcr4S01067.20, Jcr4S01070.10, Jcr4S01070.80, Jcr4S01073.50, Jcr4S01077.50, Jcr4S01077.60, Jcr4S01088.30, Jcr4S01088.50, Jcr4S01089.60, Jcr4S01110.10, Jcr4S01112.30,
Jcr4S01118.40, Jcr4S01122.40, Jcr4S01129.10, Jcr4S01130.30, Jcr4S01136.50, Jcr4S01136.60, Jcr4S01143.10, Jcr4S01162.60, Jcr4S01162.70, Jcr4S01163.70, Jcr4S01169.40, Jcr4S01171.40, Jcr4S01171.60, Jcr4S01177.10, Jcr4S01187.70, Jcr4S01189.50, Jcr4S01192.10, Jcr4S01194.10, Jcr4S01196.40, Jcr4S01206.30, Jcr4S01216.10, Jcr4S01217.30, Jcr4S01217.40, Jcr4S01221.110, Jcr4S01221.80,
Jcr4S01232.50, Jcr4S01237.10, Jcr4S01256.40, Jcr4S01260.40, Jcr4S01272.100, Jcr4S01275.10, Jcr4S01275.20, Jcr4S01276.140, Jcr4S01276.70, Jcr4S01279.90, Jcr4S01282.20, Jcr4S01291.50, Jcr4S01291.60, Jcr4S01295.80, Jcr4S01301.70, Jcr4S01302.60, Jcr4S01305.60, Jcr4S01308.10, Jcr4S01326.10, Jcr4S01330.10, Jcr4S01341.40, Jcr4S01343.30, Jcr4S01347.20, Jcr4S01348.20, Jcr4S01349.20,
Jcr4S01350.50, Jcr4S01357.50, Jcr4S01360.30, Jcr4S01364.10, Jcr4S01384.40, Jcr4S01385.40, Jcr4S01386.20, Jcr4S01391.30, Jcr4S01391.40, Jcr4S01391.70, Jcr4S01394.40, Jcr4S01398.20, Jcr4S01404.70, Jcr4S01414.30, Jcr4S01415.40, Jcr4S01420.60, Jcr4S01426.100, Jcr4S01426.60, Jcr4S01426.70, Jcr4S01428.30, Jcr4S01429.70, Jcr4S01431.100, Jcr4S01444.50, Jcr4S01445.90, Jcr4S01466.20,
Jcr4S01466.80, Jcr4S01472.40, Jcr4S01474.80, Jcr4S01475.30, Jcr4S01477.20, Jcr4S01477.90, Jcr4S01481.50, Jcr4S01482.20, Jcr4S01482.30, Jcr4S01489.10, Jcr4S01491.20, Jcr4S01496.20, Jcr4S01496.50, Jcr4S01503.60, Jcr4S01509.30, Jcr4S01510.70, Jcr4S01510.80, Jcr4S01515.60, Jcr4S01516.10, Jcr4S01520.10, Jcr4S01523.30, Jcr4S01523.40, Jcr4S01524.10, Jcr4S01525.10, Jcr4S01529.40,
Jcr4S01542.110, Jcr4S01552.10, Jcr4S01552.80, Jcr4S01566.10, Jcr4S01567.40, Jcr4S01569.100, Jcr4S01573.100, Jcr4S01574.10, Jcr4S01574.20, Jcr4S01577.20, Jcr4S01587.10, Jcr4S01599.20, Jcr4S01614.30, Jcr4S01621.10, Jcr4S01626.10, Jcr4S01640.10, Jcr4S01643.20, Jcr4S01646.50, Jcr4S01648.10, Jcr4S01648.20, Jcr4S01657.50, Jcr4S01660.10, Jcr4S01662.80, Jcr4S01671.30, Jcr4S01676.50,
Jcr4S01677.10, Jcr4S01682.10, Jcr4S01682.60, Jcr4S01687.20, Jcr4S01690.40, Jcr4S01703.20, Jcr4S01708.40, Jcr4S01716.60, Jcr4S01724.30, Jcr4S01729.20, Jcr4S01732.100, Jcr4S01735.80, Jcr4S01745.40, Jcr4S01745.50, Jcr4S01749.60, Jcr4S01757.20, Jcr4S01760.10, Jcr4S01760.30, Jcr4S01766.50, Jcr4S01767.10, Jcr4S01767.30, Jcr4S01770.40, Jcr4S01771.20, Jcr4S01772.100, Jcr4S01772.150,
Jcr4S01772.70, Jcr4S01774.10, Jcr4S01774.50, Jcr4S01777.70, Jcr4S01778.50, Jcr4S01786.20, Jcr4S01786.40, Jcr4S01788.40, Jcr4S01792.40, Jcr4S01796.30, Jcr4S01797.20, Jcr4S01798.10, Jcr4S01806.10, Jcr4S01814.10, Jcr4S01814.20, Jcr4S01816.50, Jcr4S01819.10, Jcr4S01820.10, Jcr4S01827.10, Jcr4S01839.20, Jcr4S01839.90, Jcr4S01842.20, Jcr4S01853.30, Jcr4S01861.30, Jcr4S01862.70,
Jcr4S01867.70, Jcr4S01867.80, Jcr4S01870.60, Jcr4S01879.70, Jcr4S01880.110, Jcr4S01880.60, Jcr4S01907.10, Jcr4S01908.30, Jcr4S01915.50, Jcr4S01919.20, Jcr4S01938.20, Jcr4S01943.40, Jcr4S01944.90, Jcr4S01946.40, Jcr4S01952.20, Jcr4S01957.20, Jcr4S01957.70, Jcr4S01961.10, Jcr4S01967.20, Jcr4S01974.90, Jcr4S01981.10, Jcr4S01981.30, Jcr4S01985.80, Jcr4S01987.30, Jcr4S01991.10,
Jcr4S01993.30, Jcr4S01996.10, Jcr4S02009.30, Jcr4S02009.60, Jcr4S02013.40, Jcr4S02024.60, Jcr4S02030.40, Jcr4S02034.110, Jcr4S02057.30, Jcr4S02057.60, Jcr4S02083.90, Jcr4S02088.10, Jcr4S02092.40, Jcr4S02093.10, Jcr4S02103.30, Jcr4S02109.20, Jcr4S02124.20, Jcr4S02127.10, Jcr4S02128.10, Jcr4S02141.30, Jcr4S02145.70, Jcr4S02150.60, Jcr4S02153.30, Jcr4S02165.70, Jcr4S02166.20,
Jcr4S02168.30, Jcr4S02173.20, Jcr4S02177.10, Jcr4S02179.10, Jcr4S02185.30, Jcr4S02187.10, Jcr4S02196.50, Jcr4S02197.10, Jcr4S02206.40, Jcr4S02207.30, Jcr4S02212.50, Jcr4S02214.30, Jcr4S02216.40, Jcr4S02217.20, Jcr4S02226.40, Jcr4S02231.10, Jcr4S02251.20, Jcr4S02257.30, Jcr4S02261.70, Jcr4S02268.10, Jcr4S02278.40, Jcr4S02291.10, Jcr4S02291.60, Jcr4S02300.30, Jcr4S02302.20,
Jcr4S02306.40, Jcr4S02308.50, Jcr4S02320.30, Jcr4S02327.40, Jcr4S02330.30, Jcr4S02332.30, Jcr4S02337.10, Jcr4S02338.90, Jcr4S02340.40, Jcr4S02345.20, Jcr4S02353.10, Jcr4S02370.30, Jcr4S02391.30, Jcr4S02395.20, Jcr4S02405.40, Jcr4S02412.10, Jcr4S02436.10, Jcr4S02436.20, Jcr4S02448.40, Jcr4S02452.20, Jcr4S02456.20, Jcr4S02463.60, Jcr4S02464.10, Jcr4S02474.20, Jcr4S02476.10,
Jcr4S02478.20, Jcr4S02480.30, Jcr4S02486.30, Jcr4S02486.70, Jcr4S02497.50, Jcr4S02503.10, Jcr4S02506.30, Jcr4S02513.30, Jcr4S02521.20, Jcr4S02531.20, Jcr4S02535.40, Jcr4S02536.20, Jcr4S02537.40, Jcr4S02539.90, Jcr4S02545.70, Jcr4S02561.20, Jcr4S02562.20, Jcr4S02574.10, Jcr4S02582.40, Jcr4S02582.50, Jcr4S02588.20, Jcr4S02597.10, Jcr4S02599.30, Jcr4S02604.10, Jcr4S02604.20,
Jcr4S02606.40, Jcr4S02610.30, Jcr4S02611.30, Jcr4S02616.30, Jcr4S02617.50, Jcr4S02621.50, Jcr4S02642.10, Jcr4S02646.10, Jcr4S02650.30, Jcr4S02652.70, Jcr4S02657.30, Jcr4S02676.10, Jcr4S02677.10, Jcr4S02692.10, Jcr4S02706.10, Jcr4S02712.30, Jcr4S02712.50, Jcr4S02738.30, Jcr4S02739.20, Jcr4S02740.10, Jcr4S02744.10, Jcr4S02748.40, Jcr4S02762.60, Jcr4S02771.10, Jcr4S02784.10,
Jcr4S02786.50, Jcr4S02791.20, Jcr4S02791.60, Jcr4S02810.20, Jcr4S02817.30, Jcr4S02828.30, Jcr4S02833.100, Jcr4S02833.50, Jcr4S02841.20, Jcr4S02845.10, Jcr4S02851.10, Jcr4S02852.20, Jcr4S02857.30, Jcr4S02864.30, Jcr4S02869.80, Jcr4S02872.40, Jcr4S02872.50, Jcr4S02872.70, Jcr4S02883.10, Jcr4S02884.70, Jcr4S02891.30, Jcr4S02895.20, Jcr4S02916.30, Jcr4S02919.20, Jcr4S02924.30,
Jcr4S02930.10, Jcr4S02940.40, Jcr4S02940.50, Jcr4S02949.10, Jcr4S02954.40, Jcr4S02956.20, Jcr4S02962.10, Jcr4S02971.10, Jcr4S02984.10, Jcr4S02985.110, Jcr4S02985.50, Jcr4S02986.60, Jcr4S02989.10, Jcr4S02989.60, Jcr4S02992.20, Jcr4S03008.10, Jcr4S03023.30, Jcr4S03070.30, Jcr4S03081.50, Jcr4S03087.10, Jcr4S03087.20, Jcr4S03089.20, Jcr4S03096.20, Jcr4S03098.10, Jcr4S03098.20,
Jcr4S03099.10, Jcr4S03109.50, Jcr4S03117.20, Jcr4S03128.30, Jcr4S03135.10, Jcr4S03141.30, Jcr4S03146.120, Jcr4S03148.10, Jcr4S03152.40, Jcr4S03159.20, Jcr4S03160.10, Jcr4S03164.10, Jcr4S03175.20, Jcr4S03179.10, Jcr4S03183.10, Jcr4S03188.20, Jcr4S03197.60, Jcr4S03204.40, Jcr4S03218.10, Jcr4S03226.10, Jcr4S03231.40, Jcr4S03236.60, Jcr4S03248.20, Jcr4S03248.40, Jcr4S03268.50,
Jcr4S03288.30, Jcr4S03299.10, Jcr4S03302.20, Jcr4S03327.20, Jcr4S03330.10, Jcr4S03334.30, Jcr4S03342.50, Jcr4S03349.10, Jcr4S03356.10, Jcr4S03363.40, Jcr4S03383.10, Jcr4S03411.50, Jcr4S03420.20, Jcr4S03420.50, Jcr4S03422.10, Jcr4S03426.10, Jcr4S03450.30, Jcr4S03458.30, Jcr4S03461.30, Jcr4S03468.20, Jcr4S03468.70, Jcr4S03478.40, Jcr4S03481.30, Jcr4S03482.30, Jcr4S03486.30,
Jcr4S03490.30, Jcr4S03493.70, Jcr4S03498.10, Jcr4S03506.10, Jcr4S03509.20, Jcr4S03513.20, Jcr4S03514.20, Jcr4S03520.40, Jcr4S03520.50, Jcr4S03542.40, Jcr4S03544.20, Jcr4S03544.60, Jcr4S03546.70, Jcr4S03549.30, Jcr4S03551.30, Jcr4S03553.50, Jcr4S03563.20, Jcr4S03571.10, Jcr4S03573.50, Jcr4S03576.40, Jcr4S03579.20, Jcr4S03584.40, Jcr4S03585.50, Jcr4S03586.20, Jcr4S03595.40,
Jcr4S03597.10, Jcr4S03605.30, Jcr4S03613.40, Jcr4S03621.10, Jcr4S03622.10, Jcr4S03632.20, Jcr4S03635.50, Jcr4S03640.10, Jcr4S03644.10, Jcr4S03665.90, Jcr4S03681.30, Jcr4S03683.10, Jcr4S03685.20, Jcr4S03691.10, Jcr4S03692.30, Jcr4S03704.40, Jcr4S03728.10, Jcr4S03747.10, Jcr4S03748.90, Jcr4S03762.60, Jcr4S03774.10, Jcr4S03775.20, Jcr4S03784.30, Jcr4S03804.20, Jcr4S03817.20,
Jcr4S03822.20, Jcr4S03822.30, Jcr4S03822.40, Jcr4S03823.100, Jcr4S03834.20, Jcr4S03838.10, Jcr4S03841.20, Jcr4S03846.30, Jcr4S03848.20, Jcr4S03857.20, Jcr4S03863.20, Jcr4S03863.30, Jcr4S03864.30, Jcr4S03865.10, Jcr4S03870.30, Jcr4S03877.50, Jcr4S03902.30, Jcr4S03937.20, Jcr4S03944.20, Jcr4S03952.20, Jcr4S03961.10, Jcr4S03983.10, Jcr4S03984.10, Jcr4S03987.10, Jcr4S03988.40,
Jcr4S03993.20, Jcr4S04021.10, Jcr4S04027.60, Jcr4S04031.10, Jcr4S04037.10, Jcr4S04087.20, Jcr4S04095.40, Jcr4S04108.10, Jcr4S04114.20, Jcr4S04126.20, Jcr4S04155.10, Jcr4S04169.10, Jcr4S04186.30, Jcr4S04187.10, Jcr4S04190.10, Jcr4S04196.30, Jcr4S04206.10, Jcr4S04210.20, Jcr4S04210.30, Jcr4S04217.30, Jcr4S04218.20, Jcr4S04220.30, Jcr4S04238.40, Jcr4S04247.30, Jcr4S04250.30,
Jcr4S04275.20, Jcr4S04290.10, Jcr4S04290.40, Jcr4S04301.40, Jcr4S04304.10, Jcr4S04304.20, Jcr4S04316.40, Jcr4S04322.10, Jcr4S04340.10, Jcr4S04346.20, Jcr4S04346.50, Jcr4S04351.10, Jcr4S04354.70, Jcr4S04355.60, Jcr4S04365.10, Jcr4S04372.30, Jcr4S04373.10, Jcr4S04374.50, Jcr4S04382.20, Jcr4S04386.10, Jcr4S04393.40, Jcr4S04398.20, Jcr4S04413.10, Jcr4S04424.20, Jcr4S04427.30,
Jcr4S04434.30, Jcr4S04439.10, Jcr4S04443.50, Jcr4S04449.20, Jcr4S04455.50, Jcr4S04469.40, Jcr4S04475.20, Jcr4S04478.20, Jcr4S04488.50, Jcr4S04488.60, Jcr4S04504.20, Jcr4S04507.30, Jcr4S04510.10, Jcr4S04521.20, Jcr4S04526.10, Jcr4S04528.30, Jcr4S04530.50, Jcr4S04531.20, Jcr4S04531.30, Jcr4S04564.20, Jcr4S04568.20, Jcr4S04575.20, Jcr4S04576.10, Jcr4S04595.10, Jcr4S04600.30

Regulon: Jcr4S17499.10 targets
